Organism: Mus musculus (translated from human by orthology)
Evidence: text mining, prediction, high-throughput screens or automatic expansion of pathway diagrams; not curated as such by hand

Text-mined or predicted regulation:
1. Transcription factors without a cited paper, each regulates transcription of [this gene product]: Egr1, Ets1, Fos, Hnf4a, Mitf, Spi1, Stat1 [PAZAR, DoRothEA confidence D]; Elf1, Yy1 [ENCODE-proximal]

Target: Use1
Identifier: Q9CQ56
Protein name: Vesicle transport protein USE1